Organism: Eucalyptus grandis
Source: MapMan bin assignment (PLAZA 5.0)

Genes assigned to this bin (3):
- Eucgr.A01885
- Eucgr.G01448
- LOC104445221

MapMan bin: RNA biosynthesis > transcriptional regulation > transcription factor (VOZ)
Identifier: 15.5.34
Parent bin: RNA biosynthesis > transcriptional regulation
